Glycerophospholipid metabolism in Microbacterium hominis NBRC 15708
Subsystem of EMBL GEMs Microbacterium hominis NBRC 15708, a genome-scale metabolic model of Microbacterium hominis NBRC 15708. It holds 96 reactions and 15 genes.
The model file names no subsystems; reactions are grouped by the subsystem or pathway that their identifiers have in BiGG, VMH, KEGG or MetaCyc, so a group may be only a fragment of its pathway.

1. 2-acyl-glycerophospho-ethanolamine acyltransferase (n-C12:0) (2AGPEAT120)
   2-Acyl-sn-glycero-3-phosphoethanolamine (n-C12:0) + ATP + Dodecanoate (n-C12:0) -> AMP + Phosphatidylethanolamine (didodecanoyl, n-C12:0) + Diphosphate  (cytosol)
   Genes: WP_061782307.1 or WP_082734159.1

2. 2-acyl-glycerophospho-ethanolamine acyltransferase (n-C14:0) (2AGPEAT140)
   2-Acyl-sn-glycero-3-phosphoethanolamine (n-C14:0) + ATP + Tetradecanoate (n-C14:0) -> AMP + Phosphatidylethanolamine (ditetradecanoyl, n-C14:0) + Diphosphate  (cytosol)
   Genes: WP_061782307.1 or WP_082734159.1

3. 2-acyl-glycerophospho-ethanolamine acyltransferase (n-C18:1) (2AGPEAT181)
   2-Acyl-sn-glycero-3-phosphoethanolamine (n-C18:1) + ATP + Octadecenoate (n-C18:1) -> AMP + Phosphatidylethanolamine (dioctadec-11-enoyl, n-C18:1) + Diphosphate  (cytosol)
   Genes: WP_061782307.1 or WP_082734159.1

4. 2-acyl-glycerophospho-glycerol acyltransferase (n-C14:0) (2AGPGAT140)
   2-Acyl-sn-glycero-3-phosphoglycerol (n-C14:0) + ATP + Tetradecanoate (n-C14:0) -> AMP + Phosphatidylglycerol (ditetradecanoyl, n-C14:0) + Diphosphate  (cytosol)
   Genes: WP_061782307.1 or WP_082734159.1

5. Acyl-(acyl carrier protein):phosphate acyltransferase (C18:0) (ACPPAT180)
   H+ + Octadecanoyl-ACP (n-C18:0ACP) + Phosphate -> Acyl carrier protein + Octadecanoyl-phosphate (n-C18:0)  (cytosol)

6. Acylphosphatase (C18:0) (APH180)
   H2O + Octadecanoyl-phosphate (n-C18:0) -> 2 H+ + Octadecanoate (n-C18:0) + Phosphate  (cytosol)
   Genes: WP_060959211.1

7. 2-acyl-glycerophospho-ethanolamine acyltransferase (n-C18:0) (2AGPEAT180), EC 2.3.1.40
   2-Acyl-sn-glycero-3-phosphoethanolamine (n-C18:0) + ATP + Octadecanoate (n-C18:0) -> AMP + Phosphatidylethanolamine (dioctadecanoyl, n-C18:0) + Diphosphate  (cytosol)
   Genes: WP_061782307.1 or WP_082734159.1

8. 2-acyl-glycerophospho-glycerol acyltransferase (n-C18:0) (2AGPGAT180)
   2-Acyl-sn-glycero-3-phosphoglycerol (n-C18:0) + ATP + Octadecanoate (n-C18:0) -> AMP + Phosphatidylglycerol (dioctadecanoyl, n-C18:0) + Diphosphate  (cytosol)
   Genes: WP_061782307.1 or WP_082734159.1

9. Diacylglycerol kinase (n-C12:0) (DAGK120)
   1,2-Diacyl-sn-glycerol (didodecanoyl, n-C12:0) + ATP -> ADP + H+ + 1,2-didodecanoyl-sn-glycerol 3-phosphate  (cytosol)
   Genes: WP_060958990.1

10. CDP-diacylglycerol synthetase (n-C12:0) (DASYN120), EC 2.7.7.41
   CTP + H+ + 1,2-didodecanoyl-sn-glycerol 3-phosphate -> CDP-1,2-didodecanoylglycerol + Diphosphate  (cytosol)

11. Phosphatidylglycerol synthase (n-C12:0) (PGSA120), EC 2.7.8.5
   CDP-1,2-didodecanoylglycerol + Glycerol 3-phosphate -> CMP + H+ + Phosphatidylglycerophosphate (didodecanoyl, n-C12:0)  (cytosol)

12. Phosphatidylglycerol phosphate phosphatase (n-C14:0) (PGPP120), EC 3.1.3.27
   H2O + Phosphatidylglycerophosphate (didodecanoyl, n-C12:0) -> Phosphatidylglycerol (didodecanoyl, n-C12:0) + Phosphate  (cytosol)

13. Diacylglycerol kinase (n-C14:0) (DAGK140)
   1,2-Diacyl-sn-glycerol (ditetradecanoyl, n-C14:0) + ATP -> ADP + H+ + 1,2-ditetradecanoyl-sn-glycerol 3-phosphate  (cytosol)
   Genes: WP_060958990.1

14. CDP-diacylglycerol synthetase (n-C14:0) (DASYN140), EC 2.7.7.41
   CTP + H+ + 1,2-ditetradecanoyl-sn-glycerol 3-phosphate -> CDP-1,2-ditetradecanoylglycerol + Diphosphate  (cytosol)

15. Phosphatidylglycerol synthase (n-C14:0) (PGSA140)
   CDP-1,2-ditetradecanoylglycerol + Glycerol 3-phosphate -> CMP + H+ + Phosphatidylglycerophosphate (ditetradecanoyl, n-C14:0)  (cytosol)

16. Diacylglycerol kinase (n-C14:1) (DAGK141)
   1,2-Diacyl-sn-glycerol (ditetradec-7-enoyl, n-C14:1) + ATP -> ADP + H+ + 1,2-ditetradec-7-enoyl-sn-glycerol 3-phosphate  (cytosol)
   Genes: WP_060958990.1

17. CDP-diacylglycerol synthetase (n-C14:1) (DASYN141), EC 2.7.7.41
   CTP + H+ + 1,2-ditetradec-7-enoyl-sn-glycerol 3-phosphate -> CDP-1,2-ditetradec-7-enoylglycerol + Diphosphate  (cytosol)

18. Phosphatidylglycerol synthase (n-C14:1) (PGSA141)
   CDP-1,2-ditetradec-7-enoylglycerol + Glycerol 3-phosphate -> CMP + H+ + Phosphatidylglycerophosphate (ditetradec-7-enoyl, n-C14:1)  (cytosol)

19. Phosphatidylglycerol phosphate phosphatase (n-C14:1) (PGPP141)
   H2O + Phosphatidylglycerophosphate (ditetradec-7-enoyl, n-C14:1) -> Phosphatidylglycerol (ditetradec-7-enoyl, n-C14:1) + Phosphate  (cytosol)

20. Diacylglycerol kinase (n-C16:1) (DAGK161)
   1,2-Diacyl-sn-glycerol (dihexadec-9-enoyl, n-C16:1) + ATP -> ADP + H+ + 1,2-dihexadec-9-enoyl-sn-glycerol 3-phosphate  (cytosol)
   Genes: WP_060958990.1

21. CDP-diacylglycerol synthetase (n-C16:1) (DASYN161), EC 2.7.7.41
   CTP + H+ + 1,2-dihexadec-9-enoyl-sn-glycerol 3-phosphate -> CDP-1,2-dihexadec-9-enoylglycerol + Diphosphate  (cytosol)

22. Phosphatidylglycerol synthase (n-C16:1) (PGSA161), EC 2.7.8.5
   CDP-1,2-dihexadec-9-enoylglycerol + Glycerol 3-phosphate -> CMP + H+ + Phosphatidylglycerophosphate (dihexadec-9-enoyl, n-C16:1)  (cytosol)

23. Phosphatidylglycerol phosphate phosphatase (n-C16:1) (PGPP161), EC 3.1.3.27
   H2O + Phosphatidylglycerophosphate (dihexadec-9-enoyl, n-C16:1) -> Phosphatidylglycerol (dihexadec-9-enoyl, n-C16:1) + Phosphate  (cytosol)

24. Diacylglycerol kinase (n-C18:1) (DAGK181)
   1,2-Diacyl-sn-glycerol (dioctadec-11-enoyl, n-C18:1) + ATP -> ADP + H+ + 1,2-dioctadec-11-enoyl-sn-glycerol 3-phosphate  (cytosol)
   Genes: WP_060958990.1

25. CDP-diacylglycerol synthetase (n-C18:1) (DASYN181), EC 2.7.7.41
   CTP + H+ + 1,2-dioctadec-11-enoyl-sn-glycerol 3-phosphate -> CDP-1,2-dioctadec-11-enoylglycerol + Diphosphate  (cytosol)

26. Phosphatidylglycerol synthase (n-C18:1) (PGSA181), EC 2.7.8.5
   CDP-1,2-dioctadec-11-enoylglycerol + Glycerol 3-phosphate -> CMP + H+ + Phosphatidylglycerophosphate (dioctadec-11-enoyl, n-C18:1)  (cytosol)

27. Phosphatidylglycerol phosphate phosphatase (n-C18:1) (PGPP181), EC 3.1.3.27
   H2O + Phosphatidylglycerophosphate (dioctadec-11-enoyl, n-C18:1) -> Phosphatidylglycerol (dioctadec-11-enoyl, n-C18:1) + Phosphate  (cytosol)

28. Lysophospholipase L2 (2-acylglycerophosphotidate, n-C14:1) (LPLIPAL2A141), EC 3.1.1.5
   2-tetradec-7-enoyl-sn-glycerol 3-phosphate + H2O -> Glycerol 3-phosphate + 2 H+ + Tetradecenoate (n-C14:1)  (cytosol)

29. Glycerol-3-phosphate acyltransferase (C12:0) (G3PAT120), EC 2.3.1.15
   Dodecanoyl-ACP (n-C12:0ACP) + Glycerol 3-phosphate -> 1-dodecanoyl-sn-glycerol 3-phosphate + Acyl carrier protein  (cytosol)

30. 1-tetradecanoyl-sn-glycerol 3-phosphate O-acyltransferase (n-C12:0) (AGPAT120), EC 2.3.1.51
   1-dodecanoyl-sn-glycerol 3-phosphate + Dodecanoyl-ACP (n-C12:0ACP) -> Acyl carrier protein + 1,2-didodecanoyl-sn-glycerol 3-phosphate  (cytosol)
   Genes: WP_060958457.1

31. Glycerol-3-phosphate acyltransferase (C14:0) (G3PAT140), EC 2.3.1.15
   Glycerol 3-phosphate + Myristoyl-ACP (n-C14:0ACP) -> 1-tetradecanoyl-sn-glycerol 3-phosphate + Acyl carrier protein  (cytosol)

32. 1-tetradecanoyl-sn-glycerol 3-phosphate O-acyltransferase (n-C14:0) (AGPAT140), EC 2.3.1.51
   1-tetradecanoyl-sn-glycerol 3-phosphate + Myristoyl-ACP (n-C14:0ACP) -> Acyl carrier protein + 1,2-ditetradecanoyl-sn-glycerol 3-phosphate  (cytosol)
   Genes: WP_060958457.1

33. Glycerol-3-phosphate acyltransferase (C14:1) (G3PAT141), EC 2.3.1.15
   Glycerol 3-phosphate + Cis-tetradec-7-enoyl-[acyl-carrier protein] (n-C14:1) -> 1-tetradec-7-enoyl-sn-glycerol 3-phosphate + Acyl carrier protein  (cytosol)

34. 1-tetradec-7-enoyl-sn-glycerol 3-phosphate O-acyltransferase (n-C14:1) (AGPAT141), EC 2.3.1.51
   1-tetradec-7-enoyl-sn-glycerol 3-phosphate + Cis-tetradec-7-enoyl-[acyl-carrier protein] (n-C14:1) -> Acyl carrier protein + 1,2-ditetradec-7-enoyl-sn-glycerol 3-phosphate  (cytosol)
   Genes: WP_060958457.1

35. Glycerol-3-phosphate acyltransferase (C16:0) (G3PAT160), EC 2.3.1.15
   Glycerol 3-phosphate + Palmitoyl-ACP (n-C16:0ACP) -> 1-hexadecanoyl-sn-glycerol 3-phosphate + Acyl carrier protein  (cytosol)

36. 1-hexadecanoyl-sn-glycerol 3-phosphate O-acyltransferase (n-C16:0) (AGPAT160), EC 2.3.1.51
   1-hexadecanoyl-sn-glycerol 3-phosphate + Palmitoyl-ACP (n-C16:0ACP) -> Acyl carrier protein + 1,2-dihexadecanoyl-sn-glycerol 3-phosphate  (cytosol)
   Genes: WP_060958457.1 or WP_060958766.1

37. CDP-diacylglycerol synthetase (n-C16:0) (DASYN160), EC 2.7.7.41
   CTP + H+ + 1,2-dihexadecanoyl-sn-glycerol 3-phosphate -> CDP-1,2-dihexadecanoylglycerol + Diphosphate  (cytosol)
   Genes: WP_060958495.1

38. CDPPT160
   CDP-1,2-dihexadecanoylglycerol + Myo-Inositol -> CMP + H+ + Phosphatidyl 1D myo inositol  (cytosol)

39. Phosphatidylglycerol synthase (n-C16:0) (PGSA160), EC 2.7.8.5
   CDP-1,2-dihexadecanoylglycerol + Glycerol 3-phosphate -> CMP + H+ + Phosphatidylglycerophosphate (dihexadecanoyl, n-C16:0)  (cytosol)
   Genes: WP_060959480.1

40. Phosphatidylserine syntase (n-C16:0) (PSSA160), EC 2.7.8.8
   CDP-1,2-dihexadecanoylglycerol + L-Serine -> CMP + H+ + Phosphatidylserine (dihexadecanoyl, n-C16:0)  (cytosol)

41. Phosphatidylserine decarboxylase (n-C16:0) (PSD160), EC 4.1.1.65
   H+ + Phosphatidylserine (dihexadecanoyl, n-C16:0) -> CO2 + Phosphatidylethanolamine (dihexadecanoyl, n-C16:0)  (cytosol)

42. Phosphatidate phosphatase (n-C16:0) (PAPA160), EC 3.1.3.4
   H2O + 1,2-dihexadecanoyl-sn-glycerol 3-phosphate -> 1,2-Diacyl-sn-glycerol (dihexadecanoyl, n-C16:0) + Phosphate  (cytosol)
   Genes: WP_060960389.1

43. Diacylglycerol kinase (n-C16:0) (DAGK160), EC 2.7.1.107
   1,2-Diacyl-sn-glycerol (dihexadecanoyl, n-C16:0) + ATP -> ADP + H+ + 1,2-dihexadecanoyl-sn-glycerol 3-phosphate  (cytosol)
   Genes: WP_060958990.1

44. Glycerol-3-phosphate acyltransferase (C16:1) (G3PAT161), EC 2.3.1.15
   Glycerol 3-phosphate + Cis-hexadec-9-enoyl-[acyl-carrier protein] (n-C16:1) -> 1-hexadec-9-enoyl-sn-glycerol 3-phosphate + Acyl carrier protein  (cytosol)

45. 1-hexadec-7-enoyl-sn-glycerol 3-phosphate O-acyltransferase (n-C16:1) (AGPAT161), EC 2.3.1.51
   1-hexadec-9-enoyl-sn-glycerol 3-phosphate + Cis-hexadec-9-enoyl-[acyl-carrier protein] (n-C16:1) -> Acyl carrier protein + 1,2-dihexadec-9-enoyl-sn-glycerol 3-phosphate  (cytosol)
   Genes: WP_060958457.1

46. Glycerol-3-phosphate acyltransferase (C18:1) (G3PAT181), EC 2.3.1.15
   Glycerol 3-phosphate + Cis-octadec-11-enoyl-[acyl-carrier protein] (n-C18:1) -> 1-octadec-11-enoyl-sn-glycerol 3-phosphate + Acyl carrier protein  (cytosol)

47. 1-octadec-7-enoyl-sn-glycerol 3-phosphate O-acyltransferase (n-C18:1) (AGPAT181), EC 2.3.1.51
   1-octadec-11-enoyl-sn-glycerol 3-phosphate + Cis-octadec-11-enoyl-[acyl-carrier protein] (n-C18:1) -> Acyl carrier protein + 1,2-dioctadec-11-enoyl-sn-glycerol 3-phosphate  (cytosol)
   Genes: WP_060958457.1

48. Glycerol-3-phosphate dehydrogenase (NAD) (G3PD1), EC 1.1.1.94
   Glycerol 3-phosphate + Nicotinamide adenine dinucleotide <-> Dihydroxyacetone phosphate + H+ + Nicotinamide adenine dinucleotide - reduced  (cytosol)
   Genes: WP_060958458.1 or WP_061782048.1

49. 2-acyl-glycerophospho-ethanolamine acyltransferase (n-C14:1) (2AGPEAT141)
   2-Acyl-sn-glycero-3-phosphoethanolamine (n-C14:1) + ATP + Tetradecenoate (n-C14:1) -> AMP + Phosphatidylethanolamine (ditetradec-7-enoyl, n-C14:1) + Diphosphate  (cytosol)
   Genes: WP_061782307.1 or WP_082734159.1

50. Lysophospholipase L2 (2-acylglycerophosphotidate, n-C16:1) (LPLIPAL2A161)
   2-hexadec-9-enoyl-sn-glycerol 3-phosphate + H2O -> Glycerol 3-phosphate + 2 H+ + Hexadecenoate (n-C16:1)  (cytosol)

51. 2-acyl-glycerophospho-ethanolamine acyltransferase (n-C16:1) (2AGPEAT161)
   2-Acyl-sn-glycero-3-phosphoethanolamine (n-C16:1) + ATP + Hexadecenoate (n-C16:1) -> AMP + Phosphatidylethanolamine (dihexadec-9enoyl, n-C16:1) + Diphosphate  (cytosol)
   Genes: WP_061782307.1 or WP_082734159.1

52. Lysophospholipase L2 (2-acylglycerophosphoethanolamine, n-C16:0) (LPLIPAL2E160), EC 3.1.1.5
   2-Acyl-sn-glycero-3-phosphoethanolamine (n-C16:0) + H2O -> Sn-Glycero-3-phosphoethanolamine + H+ + Hexadecanoate (n-C16:0)  (cytosol)
   Genes: WP_061782023.1

53. Glycerophosphodiester phosphodiesterase (Glycerophosphoethanolamine) (GPDDA2), EC 3.1.4.46
   Sn-Glycero-3-phosphoethanolamine + H2O -> Ethanolamine + Glycerol 3-phosphate + H+  (cytosol)
   Genes: WP_060960338.1 or WP_061781736.1

54. 2-acyl-glycerophospho-ethanolamine acyltransferase (n-C16:0) (2AGPEAT160), EC 2.3.1.40
   2-Acyl-sn-glycero-3-phosphoethanolamine (n-C16:0) + ATP + Hexadecanoate (n-C16:0) -> AMP + Phosphatidylethanolamine (dihexadecanoyl, n-C16:0) + Diphosphate  (cytosol)
   Genes: WP_061782307.1 or WP_082734159.1

55. 2-acyl-glycerophospho-glycerol acyltransferase (n-C16:0) (2AGPGAT160)
   2-Acyl-sn-glycero-3-phosphoglycerol (n-C16:0) + ATP + Hexadecanoate (n-C16:0) -> AMP + Phosphatidylglycerol (dihexadecanoyl, n-C16:0) + Diphosphate  (cytosol)
   Genes: WP_061782307.1 or WP_082734159.1

56. Phosphatidylglycerol phosphate phosphatase (periplasm, n-C14:0) (PGPP140pp)
   H2O + Phosphatidylglycerophosphate (ditetradecanoyl, n-C14:0) -> Phosphatidylglycerol (ditetradecanoyl, n-C14:0) + Phosphate  (periplasm)

57. Cardiolipin synthase (periplasmic, n-C14:0) (CLPNS140pp)
   2 Phosphatidylglycerol (ditetradecanoyl, n-C14:0) <-> Cardiolipin (tetratetradecanoyl, n-C14:0) + Glycerol  (periplasm)
   Genes: WP_060960552.1

58. Cardiolipin hydrolase (periplasm, n-C14:0) (CLPNH140pp)
   Cardiolipin (tetratetradecanoyl, n-C14:0) + H2O -> H+ + 1,2-ditetradecanoyl-sn-glycerol 3-phosphate + Phosphatidylglycerol (ditetradecanoyl, n-C14:0)  (periplasm)

59. Phosphatidate phosphatase (periplasmic, n-C14:0) (PAPA140pp)
   H2O + 1,2-ditetradecanoyl-sn-glycerol 3-phosphate -> 1,2-Diacyl-sn-glycerol (ditetradecanoyl, n-C14:0) + Phosphate  (periplasm)

60. Phospholipase A2 (phosphatidate, n-C14:0) (periplasm) (PLIPA2A140pp), EC 3.1.1.4
   H2O + 1,2-ditetradecanoyl-sn-glycerol 3-phosphate -> 1-tetradecanoyl-sn-glycerol 3-phosphate + H+ + Tetradecanoate (n-C14:0)  (periplasm)

61. Lysophospholipase L1 (2-acylglycerophosphotidate, n-C14:0) (periplasm) (LPLIPAL1A140pp), EC 3.1.1.5
   1-tetradecanoyl-sn-glycerol 3-phosphate + H2O -> Glycerol 3-phosphate + H+ + Tetradecanoate (n-C14:0)  (periplasm)

62. Phospholipase A1 (phosphatidylglycerol, n-C14:0) (periplasm) (PLIPA1G140pp)
   H2O + Phosphatidylglycerol (ditetradecanoyl, n-C14:0) -> 2-Acyl-sn-glycero-3-phosphoglycerol (n-C14:0) + H+ + Tetradecanoate (n-C14:0)  (periplasm)

63. Cardiolipin synthase (periplasmic, n-C12:0) (CLPNS120pp)
   2 Phosphatidylglycerol (didodecanoyl, n-C12:0) <-> Cardiolipin (tetradodecanoyl, n-C12:0) + Glycerol  (periplasm)
   Genes: WP_060960552.1

64. Cardiolipin hydrolase (periplasm, n-C12:0) (CLPNH120pp)
   Cardiolipin (tetradodecanoyl, n-C12:0) + H2O -> H+ + 1,2-didodecanoyl-sn-glycerol 3-phosphate + Phosphatidylglycerol (didodecanoyl, n-C12:0)  (periplasm)

65. Phosphatidate phosphatase (periplasmic, n-C12:0) (PAPA120pp)
   H2O + 1,2-didodecanoyl-sn-glycerol 3-phosphate -> 1,2-Diacyl-sn-glycerol (didodecanoyl, n-C12:0) + Phosphate  (periplasm)

66. Phospholipase A2 (phosphatidate, n-C12:0) (periplasm) (PLIPA2A120pp), EC 3.1.1.4
   H2O + 1,2-didodecanoyl-sn-glycerol 3-phosphate -> 1-dodecanoyl-sn-glycerol 3-phosphate + Dodecanoate (n-C12:0) + H+  (periplasm)

67. Lysophospholipase L1 (2-acylglycerophosphotidate, n-C12:0) (periplasm) (LPLIPAL1A120pp), EC 3.1.1.5
   1-dodecanoyl-sn-glycerol 3-phosphate + H2O -> Dodecanoate (n-C12:0) + Glycerol 3-phosphate + H+  (periplasm)

68. Cardiolipin synthase (periplasmic, n-C14:1) (CLPNS141pp)
   2 Phosphatidylglycerol (ditetradec-7-enoyl, n-C14:1) <-> Cardiolipin (tetratetradec-7-enoyl, n-C14:1) + Glycerol  (periplasm)
   Genes: WP_060960552.1

69. Cardiolipin hydrolase (periplasm, n-C14:1) (CLPNH141pp)
   Cardiolipin (tetratetradec-7-enoyl, n-C14:1) + H2O -> H+ + 1,2-ditetradec-7-enoyl-sn-glycerol 3-phosphate + Phosphatidylglycerol (ditetradec-7-enoyl, n-C14:1)  (periplasm)

70. Phosphatidate phosphatase (periplasmic, n-C14:1) (PAPA141pp)
   H2O + 1,2-ditetradec-7-enoyl-sn-glycerol 3-phosphate -> 1,2-Diacyl-sn-glycerol (ditetradec-7-enoyl, n-C14:1) + Phosphate  (periplasm)

71. Phospholipase A1 (phosphatidate, n-C14:1) (periplasm) (PLIPA1A141pp), EC 3.1.1.32
   H2O + 1,2-ditetradec-7-enoyl-sn-glycerol 3-phosphate -> 2-tetradec-7-enoyl-sn-glycerol 3-phosphate + Tetradecenoate (n-C14:1)  (periplasm)

72. Cardiolipin synthase (periplasmic, n-C16:0) (CLPNS160pp)
   2 Phosphatidylglycerol (dihexadecanoyl, n-C16:0) <-> Cardiolipin (tetrahexadecanoyl, n-C16:0) + Glycerol  (periplasm)
   Genes: WP_060960552.1

73. Cardiolipin hydrolase (periplasm, n-C16:0) (CLPNH160pp)
   Cardiolipin (tetrahexadecanoyl, n-C16:0) + H2O -> H+ + 1,2-dihexadecanoyl-sn-glycerol 3-phosphate + Phosphatidylglycerol (dihexadecanoyl, n-C16:0)  (periplasm)

74. Phosphatidate phosphatase (periplasmic, n-C16:0) (PAPA160pp), EC 3.1.3.4
   H2O + 1,2-dihexadecanoyl-sn-glycerol 3-phosphate -> 1,2-Diacyl-sn-glycerol (dihexadecanoyl, n-C16:0) + Phosphate  (periplasm)

75. Phospholipase A2 (phosphatidate, n-C16:0) (periplasm) (PLIPA2A160pp), EC 3.1.1.4
   H2O + 1,2-dihexadecanoyl-sn-glycerol 3-phosphate -> 1-hexadecanoyl-sn-glycerol 3-phosphate + H+ + Hexadecanoate (n-C16:0)  (periplasm)

76. Lysophospholipase L1 (2-acylglycerophosphotidate, n-C16:0) (periplasm) (LPLIPAL1A160pp), EC 3.1.1.5
   1-hexadecanoyl-sn-glycerol 3-phosphate + H2O -> Glycerol 3-phosphate + H+ + Hexadecanoate (n-C16:0)  (periplasm)

77. Phospholipase A1 (phosphatidylglycerol, n-C16:0) (periplasm) (PLIPA1G160pp)
   H2O + Phosphatidylglycerol (dihexadecanoyl, n-C16:0) -> 2-Acyl-sn-glycero-3-phosphoglycerol (n-C16:0) + H+ + Hexadecanoate (n-C16:0)  (periplasm)

78. Cardiolipin synthase (periplasmic, n-C16:1) (CLPNS161pp)
   2 Phosphatidylglycerol (dihexadec-9-enoyl, n-C16:1) <-> Cardiolipin (tetrahexadec-9-enoyl, n-C16:1) + Glycerol  (periplasm)
   Genes: WP_060960552.1

79. Cardiolipin hydrolase (periplasm, n-C16:1) (CLPNH161pp)
   Cardiolipin (tetrahexadec-9-enoyl, n-C16:1) + H2O -> H+ + 1,2-dihexadec-9-enoyl-sn-glycerol 3-phosphate + Phosphatidylglycerol (dihexadec-9-enoyl, n-C16:1)  (periplasm)

80. Phosphatidate phosphatase (periplasmic, n-C16:1) (PAPA161pp)
   H2O + 1,2-dihexadec-9-enoyl-sn-glycerol 3-phosphate -> 1,2-Diacyl-sn-glycerol (dihexadec-9-enoyl, n-C16:1) + Phosphate  (periplasm)

81. Phospholipase A1 (phosphatidate, n-C16:1) (periplasm) (PLIPA1A161pp)
   H2O + 1,2-dihexadec-9-enoyl-sn-glycerol 3-phosphate -> 2-hexadec-9-enoyl-sn-glycerol 3-phosphate + Hexadecenoate (n-C16:1)  (periplasm)

82. Cardiolipin synthase (periplasmic, n-C18:1) (CLPNS181pp)
   2 Phosphatidylglycerol (dioctadec-11-enoyl, n-C18:1) <-> Cardiolipin (tetraoctadec-11-enoyl, n-C18:1) + Glycerol  (periplasm)
   Genes: WP_060960552.1

83. Cardiolipin hydrolase (periplasm, n-C18:1) (CLPNH181pp)
   Cardiolipin (tetraoctadec-11-enoyl, n-C18:1) + H2O -> H+ + 1,2-dioctadec-11-enoyl-sn-glycerol 3-phosphate + Phosphatidylglycerol (dioctadec-11-enoyl, n-C18:1)  (periplasm)

84. Phosphatidate phosphatase (periplasmic, n-C18:1) (PAPA181pp)
   H2O + 1,2-dioctadec-11-enoyl-sn-glycerol 3-phosphate -> 1,2-Diacyl-sn-glycerol (dioctadec-11-enoyl, n-C18:1) + Phosphate  (periplasm)

85. Phospholipase A2 (phosphatidate, n-C18:1) (periplasm) (PLIPA2A181pp)
   H2O + 1,2-dioctadec-11-enoyl-sn-glycerol 3-phosphate -> 1-octadec-11-enoyl-sn-glycerol 3-phosphate + H+ + Octadecenoate (n-C18:1)  (periplasm)

86. Lysophospholipase L1 (2-acylglycerophosphotidate, n-C18:1) (periplasm) (LPLIPAL1A181pp)
   1-octadec-11-enoyl-sn-glycerol 3-phosphate + H2O -> Glycerol 3-phosphate + H+ + Octadecenoate (n-C18:1)  (periplasm)

87. Phosphatidylglycerol phosphate phosphatase (periplasm, n-C16:0) (PGPP160pp), EC 3.1.3.27
   H2O + Phosphatidylglycerophosphate (dihexadecanoyl, n-C16:0) -> Phosphatidylglycerol (dihexadecanoyl, n-C16:0) + Phosphate  (periplasm)

88. Phospholipase A1 (phosphatidylethanolamine, n-C12:0) (periplasm) (PLIPA1E120pp)
   H2O + Phosphatidylethanolamine (didodecanoyl, n-C12:0) -> 2-Acyl-sn-glycero-3-phosphoethanolamine (n-C12:0) + Dodecanoate (n-C12:0) + H+  (periplasm)

89. Phospholipase A1 (phosphatidylethanolamine, n-C14:0) (periplasm) (PLIPA1E140pp)
   H2O + Phosphatidylethanolamine (ditetradecanoyl, n-C14:0) -> 2-Acyl-sn-glycero-3-phosphoethanolamine (n-C14:0) + H+ + Tetradecanoate (n-C14:0)  (periplasm)

90. Phospholipase A1 (phosphatidylethanolamine, n-C14:1) (periplasm) (PLIPA1E141pp)
   H2O + Phosphatidylethanolamine (ditetradec-7-enoyl, n-C14:1) -> 2-Acyl-sn-glycero-3-phosphoethanolamine (n-C14:1) + H+ + Tetradecenoate (n-C14:1)  (periplasm)

91. Phospholipase A1 (phosphatidylethanolamine, n-C16:0) (periplasm) (PLIPA1E160pp), EC 3.1.1.32
   H2O + Phosphatidylethanolamine (dihexadecanoyl, n-C16:0) -> 2-Acyl-sn-glycero-3-phosphoethanolamine (n-C16:0) + H+ + Hexadecanoate (n-C16:0)  (periplasm)

92. Phospholipase A1 (phosphatidylethanolamine, n-C16:1) (periplasm) (PLIPA1E161pp)
   H2O + Phosphatidylethanolamine (dihexadec-9enoyl, n-C16:1) -> 2-Acyl-sn-glycero-3-phosphoethanolamine (n-C16:1) + H+ + Hexadecenoate (n-C16:1)  (periplasm)

93. Phospholipase A1 (phosphatidylethanolamine, n-C18:0) (periplasm) (PLIPA1E180pp), EC 3.1.1.32
   H2O + Phosphatidylethanolamine (dioctadecanoyl, n-C18:0) -> 2-Acyl-sn-glycero-3-phosphoethanolamine (n-C18:0) + H+ + Octadecanoate (n-C18:0)  (periplasm)

94. Phospholipase A1 (phosphatidylethanolamine, n-C18:1) (periplasm) (PLIPA1E181pp)
   H2O + Phosphatidylethanolamine (dioctadec-11-enoyl, n-C18:1) -> 2-Acyl-sn-glycero-3-phosphoethanolamine (n-C18:1) + H+ + Octadecenoate (n-C18:1)  (periplasm)

95. Phospholipase A1 (phosphatidylglycerol, n-C18:0) (periplasm) (PLIPA1G180pp)
   H2O + Phosphatidylglycerol (dioctadecanoyl, n-C18:0) -> 2-Acyl-sn-glycero-3-phosphoglycerol (n-C18:0) + H+ + Octadecanoate (n-C18:0)  (periplasm)

96. Sulfite reductase (SO3R)
   5 H+ + 3 Nicotinamide adenine dinucleotide - reduced + Sulfite -> 3 H2O + Hydrogen sulfide + 3 Nicotinamide adenine dinucleotide  (cytosol)